Tropane, piperidine and pyridine alkaloid biosynthesis in Vulcanisaeta distributa (strain DSM 14429 / JCM 11212 / NBRC 100878 / IC-017)
Subsystem of Path2Models BMID000000141515, a genome-scale metabolic model of Vulcanisaeta distributa (strain DSM 14429 / JCM 11212 / NBRC 100878 / IC-017). It holds 3 reactions and 5 genes.
The model assigns no subsystems; reactions are grouped by the KEGG pathway of their KEGG reaction, so a group may be only a fragment of its pathway. Arrows are two-way because the pipeline did not curate directions.

1. L-Phenylalanine:2-oxoglutarate aminotransferase (MNXR32168_i), EC 2.6.1.1, 2.6.1.24, 2.6.1.42, 2.6.1.5, 2.6.1.57, 2.6.1.58, 2.6.1.60, 2.6.1.7, 2.6.1.9
   2-oxoglutarate + L-phenylalanine <-> keto-phenylpyruvate + L-glutamate  (intracellular)
   Genes: VDIS_RS02940 or VDIS_RS00995 or VDIS_RS07940 or VDIS_RS12260 or MetaCyc_GHT7_1641_MONOMER

2. L-phenylalanine:pyruvate aminotransferase (MNXR8072_i), EC 2.6.1.58
   pyruvate + L-phenylalanine <-> keto-phenylpyruvate + L-alanine zwitterion  (intracellular)
   Genes: VDIS_RS00995 or VDIS_RS02940 or VDIS_RS07940 or VDIS_RS12260

3. (S)-2-Amino-6-oxohexanoate hydro-lyase (spontaneous) (MNXR317_i), EC 1.4.1.18
   H(+) + H2O + L-1-piperideine-6-carboxylate <-> allysine zwitterion  (intracellular)